Phenylacetate degradation in [Clostridium] clostridioforme 90A6

Class: Aromatic compound metabolism. Proteins placed by automatic annotation (unreviewed entries).

Member: phenylacetate--CoA ligase (EC 6.2.1.30). Genes: HMPREF1083_04185 (R0B719), HMPREF1083_04188 (R0CSH9)
  2-phenylacetate + ATP + CoA = phenylacetyl-CoA + AMP + diphosphate [RHEA:20956]
